MapMan bin: Carbohydrate metabolism > plastidial glycolysis > glyceraldehyde 3-phosphate dehydrogenase
Species: Durio zibethinus
Database: MapMan bin assignment (PLAZA 5.0)
Identifier: 3.12.4
Parent bin: Carbohydrate metabolism > plastidial glycolysis

Genes assigned to this bin (2):
- Duzib187G0217
- Duzib268G1113
